UDP-alpha-D-glucuronate biosynthesis in Cohnella herbarum

Class: Nucleotide-sugar biosynthesis. Proteins placed by automatic annotation (unreviewed entries).

Sub-pathway: UDP-alpha-D-glucuronate from UDP-alpha-D-glucose
Step 1 of 1: UDP-glucose 6-dehydrogenase (EC 1.1.1.22). Genes: HH215_19535 (A0A7Z2ZMJ8), HH215_32545 (A0A7Z2ZPJ6)
  UDP-alpha-D-glucose + 2 NAD(+) + H2O = UDP-alpha-D-glucuronate + 2 NADH + 3 H(+) [RHEA:23596]
